Fatty acid synthesis in Hymenobacter mucosus DSM 28041
Subsystem of EMBL GEMs Hymenobacter mucosus DSM 28041, a genome-scale metabolic model of Hymenobacter mucosus DSM 28041. It holds 4 reactions and 2 genes.
The model file names no subsystems; reactions are grouped by the subsystem or pathway that their identifiers have in BiGG, VMH, KEGG or MetaCyc, so a group may be only a fragment of its pathway.

reaction | equation | compartment | EC | gene rule | PMID
Fatty acid biosynthesis (n-C10:0) | Acetoacetyl-ACP + 11 H+ + 3 Malonyl-[acyl-carrier protein] + 8 Nicotinamide adenine dinucleotide phosphate - reduced -> 3 Acyl carrier protein + 3 CO2 + Decanoyl-ACP (n-C10:0ACP) + 4 H2O + 8 Nicotinamide adenine dinucleotide phosphate | cytosol | - | - | -
Fatty acid biosynthesis (n-C12:0) | Decanoyl-ACP (n-C10:0ACP) + 3 H+ + Malonyl-[acyl-carrier protein] + 2 Nicotinamide adenine dinucleotide phosphate - reduced -> Acyl carrier protein + CO2 + Dodecanoyl-ACP (n-C12:0ACP) + H2O + 2 Nicotinamide adenine dinucleotide phosphate | cytosol | - | - | -
B-ketoacyl synthetase (n-C18:1) | Acetyl-CoA + 22 H+ + 8 Malonyl-CoA + 15 Nicotinamide adenine dinucleotide phosphate - reduced -> 8 CO2 + 9 Coenzyme A + 7 H2O + 15 Nicotinamide adenine dinucleotide phosphate + Octadecenoate (n-C18:1) | cytosol | - | WP_045688382.1 and WP_045690368.1 | -
B-ketoacyl synthetase (n-C16:1) | Acetyl-CoA + 19 H+ + 7 Malonyl-CoA + 13 Nicotinamide adenine dinucleotide phosphate - reduced -> 7 CO2 + 8 Coenzyme A + 6 H2O + Hexadecenoate (n-C16:1) + 13 Nicotinamide adenine dinucleotide phosphate | cytosol | - | WP_045688382.1 and WP_045690368.1 | -